# RNA processing > pre-RNA splicing > spliceosome-associated non-snRNP factor activities > SMU splicing factor complex > component SMU1

Organism: Beta vulgaris subsp. vulgaris
Source: MapMan bin assignment (MapMan store resource 534)

Genes assigned to this bin (1):
- bv4_078600_ngar

Identifier: 16.1.4.12.1
Parent bin: RNA processing > pre-RNA splicing > spliceosome-associated non-snRNP factor activities > SMU splicing factor complex
